Coenzyme metabolism > FMN/FAD biosynthesis > pyrimidine deaminase (PyrD)
Physcomitrium patens, MapMan bin assignment (PLAZA 5.0)

Identifier: 7.10.4
Parent bin: Coenzyme metabolism > FMN/FAD biosynthesis

Genes assigned to this bin (2):
- LOC112284209 (riboflavin biosynthesis protein PYRD, chloroplastic)
- Pp3s30_1010
